XMP biosynthesis via de novo pathway in Vagococcus fluvialis

Class: Purine metabolism. Proteins placed by automatic annotation (unreviewed entries).

Sub-pathway: XMP from IMP
Step 1 of 1: IMP dehydrogenase (EC 1.1.1.205). Genes: guaB (CBF32_11595, A0A369APQ0)
  IMP + NAD(+) + H2O = XMP + NADH + H(+) [RHEA:11708]
